Pathway: Alanine, aspartate and glutamate metabolism - Kaistella sp. 97-N-M2
KEGG pathway kaq00250
Organism: Kaistella sp. 97-N-M2 (Prokaryotes > Bacteria > Bacteroidota > Kaistella)
Genes are placed on KEGG's reference pathway by orthology. The organism may not use every step.
Only part of this genome's gene assignments is listed here.
Class: Metabolism > Amino acid metabolism

Reactions
* L-Glutamate <=> Ammonia + 2-Oxoglutarate. L-Glutamate + NADP+ + H2O <=> 2-Oxoglutarate + Ammonia + NADPH + H+ (R00248, EC 1.4.1.4). Catalysed by glutamate dehydrogenase (NADP+): gdhA (L0B70_05955).
* L-Glutamine => Ammonia + L-Glutamate. L-Glutamine + H2O <=> L-Glutamate + Ammonia (R00256, EC 6.3.5.5). Catalysed by carbamoyl-phosphate synthase large subunit: carB (L0B70_11730).
* L-Glutamine => Carbamoyl phosphate. 2 ATP + L-Glutamine + HCO3- + H2O <=> 2 ADP + Orthophosphate + L-Glutamate + Carbamoyl phosphate (R00575, EC 6.3.5.5). Catalysed by carbamoyl-phosphate synthase large subunit: carB.
* L-Glutamine => 5-Phosphoribosylamine. 5-Phosphoribosylamine + Diphosphate + L-Glutamate <=> L-Glutamine + 5-Phospho-alpha-D-ribose 1-diphosphate + H2O (R01072, EC 2.4.2.14). Catalysed by amidophosphoribosyltransferase: purF (L0B70_10200).
* (S)-1-Pyrroline-5-carboxylate <=> L-Glutamate. (S)-1-Pyrroline-5-carboxylate + NAD+ + 2 H2O <=> L-Glutamate + NADH + H+ (R00707, EC 1.2.1.88). Catalysed by 1-pyrroline-5-carboxylate dehydrogenase: pruA (L0B70_04850).
* (S)-1-Pyrroline-5-carboxylate <=> L-Glutamate. (S)-1-Pyrroline-5-carboxylate + NADP+ + 2 H2O <=> L-Glutamate + NADPH + H+ (R00708, EC 1.2.1.88). Catalysed by 1-pyrroline-5-carboxylate dehydrogenase: pruA.
* L-Aspartate <=> Oxaloacetate. L-Aspartate + 2-Oxoglutarate <=> Oxaloacetate + L-Glutamate (R00355, EC 2.6.1.1). Catalysed by aspartate aminotransferase: L0B70_03150.
* L-Aspartate => Oxaloacetate. L-Aspartate + H2O + Oxygen <=> Oxaloacetate + Ammonia + Hydrogen peroxide (R00357, EC 1.4.3.16). Catalysed by L-aspartate oxidase: nadB (L0B70_04650).
* L-Asparagine => L-Aspartate. L-Asparagine + H2O <=> L-Aspartate + Ammonia (R00485, EC 3.5.1.1). Catalysed by L-asparaginase: L0B70_09035.
* L-Aspartate => Fumarate. L-Aspartate <=> Fumarate + Ammonia (R00490, EC 4.3.1.1). Catalysed by aspartate ammonia-lyase: aspA (L0B70_09615).
* L-Aspartate <=> L-Asparagine. ATP + L-Aspartate + L-Glutamine + H2O <=> AMP + Diphosphate + L-Asparagine + L-Glutamate (R00578, EC 6.3.5.4). Catalysed by asparagine synthase (glutamine-hydrolysing): asnB (L0B70_09180).
